Organism: Gordonia namibiensis NBRC 108229. Proteins placed by automatic annotation (unreviewed entries).

Sub-pathway: 2-amino-4-hydroxy-6-hydroxymethyl-7,8-dihydropteridine diphosphate from 7,8-dihydroneopterin triphosphate
Step 3 of 4: dihydroneopterin aldolase (EC 4.1.2.25); 7,8-dihydroneopterin oxygenase (EC 1.13.11.81). Genes: folB (GONAM_34_00270, K6X6Z2)
  7,8-dihydroneopterin = 6-hydroxymethyl-7,8-dihydropterin + glycolaldehyde [RHEA:10540]
  7,8-dihydroneopterin + O2 = 7,8-dihydroxanthopterin + glycolaldehyde + formate + H(+) [RHEA:45332]
Step 4 of 4: 2-amino-4-hydroxy-6-hydroxymethyldihydropteridine diphosphokinase (EC 2.7.6.3). Genes: folK (GONAM_34_00280, K6XBT3)
  6-hydroxymethyl-7,8-dihydropterin + ATP = (7,8-dihydropterin-6-yl)methyl diphosphate + AMP + H(+) [RHEA:11412]

Sub-pathway: 5,6,7,8-tetrahydrofolate from 7,8-dihydrofolate
Step 1 of 1: dihydrofolate reductase (EC 1.5.1.3). Genes: folA (GONAM_14_01260, K6X2I1)
  (6S)-5,6,7,8-tetrahydrofolate + NADP(+) = 7,8-dihydrofolate + NADPH + H(+) [RHEA:15009]

Not placed at a step:
Other members. Genes: GONAM_09_00070 (K6X4R7)

Pathway: tetrahydrofolate biosynthesis (cofactor biosynthesis) in Gordonia namibiensis NBRC 108229.
